Coenzyme A biosynthesis in Pseudoselenomonas ruminantium

Class: Cofactor biosynthesis. Proteins placed by automatic annotation (unreviewed entries).

Sub-pathway: CoA from (R)-pantothenate
Step 1 of 5: pantothenate kinase (EC 2.7.1.33). Genes: coaX (SAMN02910323_2241, A0A1K1PVK7)
  (R)-pantothenate + ATP = (R)-4'-phosphopantothenate + ADP + H(+) [RHEA:16373]
Step 3 of 5: phosphopantothenoylcysteine decarboxylase (EC 4.1.1.36); phosphopantothenate--cysteine ligase (CTP) (EC 6.3.2.5). Genes: coaBC (SAMN02910323_1865, A0A1K1PBT6)
  N-[(R)-4-phosphopantothenoyl]-L-cysteine + H(+) = (R)-4'-phosphopantetheine + CO2 [RHEA:16793]
  (R)-4'-phosphopantothenate + L-cysteine + CTP = N-[(R)-4-phosphopantothenoyl]-L-cysteine + CMP + diphosphate + H(+) [RHEA:19397]
Step 4 of 5: pantetheine-phosphate adenylyltransferase (EC 2.7.7.3). Genes: coaD (SAMN02910323_0063, A0A1K1QQ84)
  (R)-4'-phosphopantetheine + ATP + H(+) = 3'-dephospho-CoA + diphosphate [RHEA:19801]
Step 5 of 5: dephospho-CoA kinase (EC 2.7.1.24). Genes: coaE (SAMN02910323_1991, A0A1K1PGI2)
  3'-dephospho-CoA + ATP = ADP + CoA + H(+) [RHEA:18245]
